Solute transport > carrier-mediated transport > ZIP family
Trochodendron aralioides, MapMan bin assignment (PLAZA 5.0)

Identifier: 24.2.11
Parent bin: Solute transport > carrier-mediated transport
Child terms with annotated genes: Solute transport > carrier-mediated transport > ZIP family > metal cation transporter (ZIP) (11); Solute transport > carrier-mediated transport > ZIP family > metal cation transporter (ZIP13) (2); Solute transport > carrier-mediated transport > ZIP family > metal cation transporter (IAR) (3); Solute transport > carrier-mediated transport > ZIP family > metal cation transporter (ZTP) (1)

Solute transport > carrier-mediated transport > ZIP family > metal cation transporter (ZIP) (11):
TAR633G1478, TAR636G3113, TAR626G1916, TAR629G2147, TAR371G1204, TAR624G1161, TAR627G0407, TAR629G2127, TAR633G0642, TAR629G0591, TAR624G0377

Solute transport > carrier-mediated transport > ZIP family > metal cation transporter (ZIP13) (2):
- TAR633G1329
- TAR636G0443

Solute transport > carrier-mediated transport > ZIP family > metal cation transporter (IAR) (3):
TAR374G0503, TAR622G0189, TAR374G1742

Solute transport > carrier-mediated transport > ZIP family > metal cation transporter (ZTP) (1):
- TAR623G1292
